MapMan bin: Lipid metabolism > glycerolipid biosynthesis > phosphatidylethanolamine > CDP-ethanolamine pathway > CTP:phosphorylethanolamine cytidylyltransferase
Species: Dioscorea dumetorum
Database: MapMan bin assignment (PLAZA 5.0)
Identifier: 5.2.4.1.3
Parent bin: Lipid metabolism > glycerolipid biosynthesis > phosphatidylethanolamine > CDP-ethanolamine pathway

Genes assigned to this bin (4):
DDU164G0014, DDU330G0012, DDU424G0014, DDU477G0240
